# Taurine and hypotaurine metabolism - Anaerocolumna sedimenticola
KEGG pathway anr00430
Organism: Anaerocolumna sedimenticola (Prokaryotes > Bacteria > Clostridia > Anaerocolumna)
Derived from the reference map by orthology, which does not show that the pathway is active here.
Class: Metabolism > Metabolism of other amino acids

## Phosphate acetyltransferase-acetate kinase pathway, acetyl-CoA => acetate (module M00579, complete in this genome)
1. Acetyl-CoA <=> Acetyl phosphate. Acetyl-CoA + Orthophosphate <=> CoA + Acetyl phosphate (R00230, EC 2.3.1.8). Catalysed by phosphate acetyltransferase: pta (Ana3638_18310); putative phosphotransacetylase: pduL (Ana3638_14605).
2. Acetyl phosphate <=> Acetate. ATP + Acetate <=> ADP + Acetyl phosphate (R00315, EC 2.7.2.1). Catalysed by acetate kinase: Ana3638_18305.

## Modules complete in this genome
Phosphate acetyltransferase-acetate kinase pathway, acetyl-CoA => acetate (M00579)
